EMBL GEMs Rhodospirillum centenum SW SW ATCC 51521: Valine, leucine, and isoleucine metabolism
Organism: Rhodospirillum centenum SW SW ATCC 51521
20 reactions and 16 genes.
The model file names no subsystems; reactions are grouped by the subsystem or pathway that their identifiers have in BiGG, VMH, KEGG or MetaCyc, so a group may be only a fragment of its pathway.

- H2O + (S)-3-Hydroxyisobutyryl-CoA -> Coenzyme A + H+ + 3-Hydroxy-2-methylpropanoate in the cytosol. 3-hydroxyisobutyryl-CoA hydrolase (EC 3.1.2.4), no gene assigned.
- Nicotinamide adenine dinucleotide + 3-Hydroxy-2-methylpropanoate -> H+ + Nicotinamide adenine dinucleotide - reduced + (S)-Methylmalonate semialdehyde in the cytosol. 3-hydroxyisobutyrate dehydrogenase (EC 1.1.1.35), encoded by WP_041786117.1.
- H+ + 2 Pyruvate -> (S)-2-Acetolactate + CO2 in the cytosol. Acetolactate synthase (EC 2.2.1.6), encoded by WP_012567153.1 and WP_012567154.1.
- (R)-2,3-Dihydroxy-3-methylbutanoate + Nicotinamide adenine dinucleotide phosphate <-> (S)-2-Acetolactate + H+ + Nicotinamide adenine dinucleotide phosphate - reduced in the cytosol. Ketol-acid reductoisomerase (2,3-dihydroxy-3-methylbutanoate) (EC 1.1.1.86), encoded by WP_012567152.1.
- O2 + 2 Isobutyryl-CoA -> 2 H2O + 2 2-Methylprop-2-enoyl-CoA in the cytosol. Acyl CoA dehydrogenase  isobutyryl CoA (EC 1.3.99.2), encoded by WP_012565610.1.
- (R)-2,3-Dihydroxy-3-methylbutanoate -> 3-Methyl-2-oxobutanoate + H2O in the cytosol. Dihydroxy-acid dehydratase (2,3-dihydroxy-3-methylbutanoate) (EC 4.2.1.9), encoded by WP_012566366.1 or WP_012568145.1.
- 3-Methyl-2-oxobutanoate + Acetyl-CoA + H2O -> 3-Carboxy-3-hydroxy-4-methylpentanoate + Coenzyme A + H+ in the cytosol. 2-isopropylmalate synthase (EC 2.3.3.13), encoded by WP_012566191.1 or WP_012567148.1.
- 2-Isopropylmaleate + H2O <-> 3-Carboxy-3-hydroxy-4-methylpentanoate in the cytosol. 2-isopropylmalate hydratase (EC 4.2.1.33), encoded by WP_012567505.1 or (WP_012567505.1 and WP_012569076.1).
- H2O + Nicotinamide adenine dinucleotide + L-Valine <-> 3-Methyl-2-oxobutanoate + H+ + Nicotinamide adenine dinucleotide - reduced + Ammonium in the cytosol. Valine dehydrogenase (EC 1.4.1.23, 1.4.1.9), encoded by WP_012566958.1.
- 2-Oxoglutarate + L-Valine <-> 3-Methyl-2-oxobutanoate + L-Glutamate in the cytosol. Valine transaminase (EC 2.6.1.6), encoded by WP_012567072.1.
- 2-Oxoglutarate + L-Isoleucine <-> (S)-3-Methyl-2-oxopentanoate + L-Glutamate in the cytosol. Isoleucine transaminase (EC 2.6.1.42), encoded by WP_012567072.1.
- 4-Methyl-2-oxopentanoate + L-Glutamate -> 2-Oxoglutarate + L-Leucine in the cytosol. Leucine transaminase (irreversible) (EC 2.6.1.67), encoded by WP_012567072.1.
- H2O + L-Leucine + Nicotinamide adenine dinucleotide <-> 4-Methyl-2-oxopentanoate + H+ + Nicotinamide adenine dinucleotide - reduced + Ammonium in the cytosol. L leucine dehydrogenase (EC 1.4.1.9), encoded by WP_012566958.1.
- 3-Carboxy-2-hydroxy-4-methylpentanoate + Nicotinamide adenine dinucleotide -> 3-Carboxy-4-methyl-2-oxopentanoate + H+ + Nicotinamide adenine dinucleotide - reduced in the cytosol. 3-isopropylmalate dehydrogenase (EC 1.1.1.85), encoded by WP_012569077.1.
- 3-Carboxy-4-methyl-2-oxopentanoate + H+ -> 4-Methyl-2-oxopentanoate + CO2 in the cytosol. 2-Oxo-4-methyl-3-carboxypentanoate decarboxylation (EC 1.1.1.85), spontaneous (no gene).
- 3-Carboxy-2-hydroxy-4-methylpentanoate <-> 2-Isopropylmaleate + H2O in the cytosol. 3-isopropylmalate dehydratase (EC 4.2.1.33), encoded by WP_012567505.1 or (WP_012567505.1 and WP_012569076.1).
- L-Threonine -> 2-Oxobutanoate + Ammonium in the cytosol. L-threonine deaminase (EC 4.3.1.19), encoded by WP_012566001.1 or WP_012568310.1.
- 2-Oxobutanoate + H+ + Pyruvate -> (S)-2-Aceto-2-hydroxybutanoate + CO2 in the cytosol. 2-aceto-2-hydroxybutanoate synthase (EC 2.2.1.6), encoded by WP_012567153.1 and WP_012567154.1.
- (S)-2-Aceto-2-hydroxybutanoate + H+ + Nicotinamide adenine dinucleotide phosphate - reduced <-> (R)-2,3-Dihydroxy-3-methylpentanoate + Nicotinamide adenine dinucleotide phosphate in the cytosol. Ketol-acid reductoisomerase (2-Acetolactate) (EC 1.1.1.86), encoded by WP_012567152.1.
- (R)-2,3-Dihydroxy-3-methylpentanoate -> (S)-3-Methyl-2-oxopentanoate + H2O in the cytosol. Dihydroxy-acid dehydratase (2,3-dihydroxy-3-methylpentanoate) (EC 4.2.1.9), encoded by WP_012566366.1 or WP_012568145.1.